L-methionine biosynthesis via salvage pathway in Lentzea albidocapillata

Class: Amino-acid biosynthesis. Proteins placed by automatic annotation (unreviewed entries).

Sub-pathway: L-methionine from S-methyl-5-thio-alpha-D-ribose 1-phosphate
Step 1 of 6: S-methyl-5-thioribose-1-phosphate isomerase (EC 5.3.1.23). Genes: mtnA (SAMN05660733_00704, A0A1W2AI57)
  5-(methylsulfanyl)-alpha-D-ribose 1-phosphate = 5-(methylsulfanyl)-D-ribulose 1-phosphate [RHEA:19989]
Step 2 of 6: methylthioribulose 1-phosphate dehydratase (EC 4.2.1.109). Genes: mtnB (SAMN05660733_05650, A0A1W2FDM1)
  5-(methylsulfanyl)-D-ribulose 1-phosphate = 5-methylsulfanyl-2,3-dioxopentyl phosphate + H2O [RHEA:15549]
Step 5 of 6: acireductone dioxygenase (Ni(2+)-requiring) (EC 1.13.11.53); acireductone dioxygenase (Fe(2+)-requiring) (EC 1.13.11.54). Genes: mtnD (SAMN05660733_05649, A0A1W2FCZ4)
  1,2-dihydroxy-5-(methylsulfanyl)pent-1-en-3-one + O2 = 3-(methylsulfanyl)propanoate + CO + formate + 2 H(+) [RHEA:14161]
  1,2-dihydroxy-5-(methylsulfanyl)pent-1-en-3-one + O2 = 4-methylsulfanyl-2-oxobutanoate + formate + 2 H(+) [RHEA:24504]
Step 5 of 6: acireductone dioxygenase (Fe(2+)-requiring) (EC 1.13.11.54); acireductone dioxygenase (Ni(2+)-requiring) (EC 1.13.11.53). Genes: mtnD (SAMN05660733_00703, A0A1W2AHW4)
  1,2-dihydroxy-5-(methylsulfanyl)pent-1-en-3-one + O2 = 4-methylsulfanyl-2-oxobutanoate + formate + 2 H(+) [RHEA:24504]
  1,2-dihydroxy-5-(methylsulfanyl)pent-1-en-3-one + O2 = 3-(methylsulfanyl)propanoate + CO + formate + 2 H(+) [RHEA:14161]
